MapMan bin: Cell wall organisation > cellulose > cellulose synthase complex (CSC) > secondary cell wall CSC > regulatory protein (TED)
Species: Lactuca sativa
Database: MapMan bin assignment (PLAZA 5.0)
Identifier: 21.1.1.5.1
Parent bin: Cell wall organisation > cellulose > cellulose synthase complex (CSC) > secondary cell wall CSC

Genes assigned to this bin (3):
- Lsat_1_v5_gn_9_107661
- Lsat_1_v5_gn_5_108780
- Lsat_1_v5_gn_5_108760
